# RNA degradation - Aeromonas sp. 2692-1
KEGG pathway aej03018
Organism: Aeromonas sp. 2692-1 (Prokaryotes > Bacteria > other Gammaproteobacteria > Aeromonas)
Projected from a reference pathway through KEGG orthologs, so not all of it need apply to this organism.
Class: Genetic Information Processing > Folding, sorting and degradation

Genes
rppH (E5E97_07650): RNA pyrophosphohydrolase [K08311; EC 3.6.1.-]
E5E97_16445: ribonuclease E [K08300; EC 3.1.26.12]
rhlB (E5E97_04650): ATP-dependent RNA helicase RhlB [K03732; EC 5.6.2.7]
E5E97_08675: phosphopyruvate hydratase [K01689; EC 4.2.1.11]
pnp (E5E97_22440): polyribonucleotide nucleotidyltransferase [K00962; EC 2.7.7.8]
E5E97_07450: DEAD/DEAH box helicase [K11927; EC 5.6.2.7]
E5E97_08260: DEAD/DEAH box helicase [K11927; EC 5.6.2.7]
E5E97_15410: DEAD/DEAH box helicase [K11927; EC 5.6.2.7]
E5E97_15690: DEAD/DEAH box helicase [K11927; EC 5.6.2.7]
E5E97_18915: DEAD/DEAH box helicase [K11927; EC 5.6.2.7]
E5E97_08045: ribonuclease R [K12573; EC 3.1.13.1]
E5E97_18545: DEAD/DEAH box helicase [K05592; EC 5.6.2.7]
recQ (E5E97_03415): ATP-dependent DNA helicase RecQ [K03654; EC 5.6.2.4]
E5E97_15240: RecQ family ATP-dependent DNA helicase [K03654; EC 5.6.2.4]
rho (E5E97_04660): transcription termination factor Rho [K03628]
pfkA (E5E97_15530): 6-phosphofructokinase [K00850; EC 2.7.1.11]
dnaK (E5E97_20490): molecular chaperone DnaK [K04043]
groL (E5E97_08875): chaperonin GroEL [K04077; EC 5.6.1.7]
hfq (E5E97_01720): RNA chaperone Hfq [K03666]
hfq (E5E97_09190): RNA chaperone Hfq [K03666]
ppk1 (E5E97_19515): polyphosphate kinase 1 [K00937; EC 2.7.4.1]
ppk2 (E5E97_13475): polyphosphate kinase 2 [K22468; EC 2.7.4.34]
pcnB (E5E97_00095): polynucleotide adenylyltransferase PcnB [K00970; EC 2.7.7.19]
